Regulon: Seita.3G014900 targets (part 1 of 4)
Species: Setaria italica
Database: PlantRegMap
Method: promoter scan with the factor's binding motif, no further support

Genes with the motif in their promoter (7171):
Seita.6G086800, Seita.5G098000, Seita.5G423800, Seita.6G042900, Seita.3G368600, Seita.8G008000, Seita.7G182000, Seita.8G242700, Seita.4G045400, Seita.4G045900, Seita.8G161700, Seita.9G090600, Seita.7G140500, Seita.9G321500, Seita.2G104900, Seita.2G271500, Seita.7G230200, Seita.8G246800, Seita.1G196800, Seita.6G254100, Seita.9G520400, Seita.9G231000, Seita.1G312800, Seita.5G259400, Seita.2G037400,
Seita.4G182300, Seita.1G141900, Seita.5G360800, Seita.6G203800, Seita.9G241900, Seita.2G338000, Seita.6G237800, Seita.9G396200, Seita.3G052700, Seita.6G138400, Seita.2G155500, Seita.9G175200, Seita.7G164100, Seita.6G221100, Seita.8G076200, Seita.9G139300, Seita.8G067100, Seita.2G031000, Seita.3G126400, Seita.1G311000, Seita.9G496200, Seita.5G007400, Seita.9G165700, Seita.2G016300, Seita.9G566900,
Seita.9G012200, Seita.2G207200, Seita.5G041800, Seita.8G148600, Seita.6G007300, Seita.5G054000, Seita.8G121700, Seita.7G110500, Seita.5G345100, Seita.9G266300, Seita.5G237100, Seita.2G394300, Seita.5G126100, Seita.5G074700, Seita.1G320600, Seita.7G146500, Seita.8G031200, Seita.1G376100, Seita.3G054300, Seita.6G174700, Seita.7G233400, Seita.1G329600, Seita.6G026400, Seita.3G073100, Seita.1G306800,
Seita.9G173200, Seita.7G040700, Seita.3G364200, Seita.7G085600, Seita.3G375800, Seita.6G124700, Seita.9G251400, Seita.6G062600, Seita.6G163700, Seita.4G110600, Seita.9G312400, Seita.5G254500, Seita.8G175100, Seita.2G004700, Seita.6G050200, Seita.5G019500, Seita.9G335000, Seita.8G088900, Seita.8G163300, Seita.1G241000, Seita.2G164700, Seita.2G097400, Seita.4G245900, Seita.5G368200, Seita.6G087100,
Seita.5G339300, Seita.7G151800, Seita.3G002600, Seita.2G194500, Seita.6G120300, Seita.8G114500, Seita.3G033700, Seita.2G138700, Seita.3G288500, Seita.9G249700, Seita.7G290600, Seita.7G114200, Seita.3G193000, Seita.7G106400, Seita.2G040400, Seita.2G238300, Seita.5G264500, Seita.7G007100, Seita.1G121200, Seita.1G149400, Seita.9G166000, Seita.3G346100, Seita.7G240600, Seita.2G143200, Seita.7G220100,
Seita.5G175900, Seita.5G122100, Seita.3G279000, Seita.5G421800, Seita.5G123100, Seita.2G391600, Seita.3G051400, Seita.8G147800, Seita.2G290700, Seita.5G339000, Seita.1G095300, Seita.9G315300, Seita.1G260400, Seita.9G096600, Seita.8G063600, Seita.8G205500, Seita.3G239400, Seita.5G180300, Seita.3G115100, Seita.5G148000, Seita.6G129900, Seita.9G487600, Seita.2G242300, Seita.1G321400, Seita.4G254700,
Seita.6G137200, Seita.3G039500, Seita.3G311600, Seita.4G233200, Seita.4G193100, Seita.6G216200, Seita.2G057100, Seita.4G136300, Seita.8G196700, Seita.2G326800, Seita.8G052800, Seita.5G118400, Seita.8G159300, Seita.9G004000, Seita.1G150600, Seita.4G179100, Seita.7G053600, Seita.7G119300, Seita.1G014300, Seita.3G333700, Seita.7G316100, Seita.7G296700, Seita.9G068800, Seita.9G133200, Seita.1G137400,
Seita.9G043400, Seita.3G373400, Seita.1G301600, Seita.4G161800, Seita.9G229900, Seita.3G318500, Seita.1G293500, Seita.6G102200, Seita.8G061200, Seita.4G092000, Seita.1G020300, Seita.1G374400, Seita.5G442800, Seita.9G338600, Seita.9G352500, Seita.9G572100, Seita.3G290900, Seita.1G045100, Seita.5G045100, Seita.8G197300, Seita.5G215000, Seita.5G278400, Seita.1G002600, Seita.2G008800, Seita.8G088000,
Seita.1G231100, Seita.5G073300, Seita.4G230400, Seita.5G265900, Seita.9G225000, Seita.2G289300, Seita.2G154300, Seita.2G439200, Seita.2G070600, Seita.5G296000, Seita.2G305700, Seita.8G206200, Seita.7G239000, Seita.3G102400, Seita.5G450100, Seita.5G094900, Seita.3G003000, Seita.3G270700, Seita.9G270200, Seita.3G157400, Seita.2G055600, Seita.1G130500, Seita.2G024100, Seita.7G077000, Seita.6G180600,
Seita.5G110300, Seita.5G133500, Seita.5G019400, Seita.7G143300, Seita.5G332100, Seita.7G013600, Seita.8G004500, Seita.5G423500, Seita.5G009500, Seita.3G002500, Seita.4G280200, Seita.5G420900, Seita.5G194100, Seita.7G001900, Seita.4G281900, Seita.7G318900, Seita.9G482700, Seita.1G266700, Seita.9G208900, Seita.6G162400, Seita.3G387300, Seita.9G359300, Seita.6G128700, Seita.7G275700, Seita.8G131100,
Seita.2G046000, Seita.2G057900, Seita.9G323900, Seita.3G349000, Seita.5G303600, Seita.2G102700, Seita.7G237000, Seita.4G220100, Seita.2G302600, Seita.9G338700, Seita.4G049900, Seita.9G442800, Seita.9G224600, Seita.7G214800, Seita.3G378300, Seita.8G070400, Seita.1G010500, Seita.9G241300, Seita.4G135200, Seita.7G296200, Seita.2G402100, Seita.9G426300, Seita.5G360100, Seita.7G072800, Seita.1G125800,
Seita.6G073300, Seita.1G125300, Seita.6G204100, Seita.7G289700, Seita.3G354300, Seita.9G416300, Seita.2G378500, Seita.3G271900, Seita.3G190900, Seita.3G108700, Seita.2G083400, Seita.9G274600, Seita.1G347700, Seita.9G181300, Seita.4G185200, Seita.7G315800, Seita.7G109000, Seita.2G169300, Seita.2G338400, Seita.1G078700, Seita.1G257900, Seita.2G172400, Seita.5G229800, Seita.1G173600, Seita.8G058300,
Seita.9G050400, Seita.7G057900, Seita.3G076800, Seita.4G042100, Seita.3G074900, Seita.9G312800, Seita.1G168000, Seita.7G051200, Seita.6G148000, Seita.8G141500, Seita.3G049300, Seita.6G045400, Seita.2G128000, Seita.1G152700, Seita.4G202500, Seita.5G466200, Seita.5G153800, Seita.7G231300, Seita.7G236300, Seita.9G239800, Seita.5G323600, Seita.9G092900, Seita.6G060700, Seita.3G085100, Seita.8G243500,
Seita.1G122500, Seita.5G392800, Seita.4G009000, Seita.2G393900, Seita.7G016000, Seita.8G247600, Seita.9G083800, Seita.3G373800, Seita.6G157500, Seita.6G066600, Seita.4G188200, Seita.2G119200, Seita.5G129700, Seita.6G049100, Seita.5G125800, Seita.3G126300, Seita.5G177500, Seita.1G373200, Seita.8G201400, Seita.9G500100, Seita.8G193300, Seita.5G463700, Seita.3G006000, Seita.7G152800, Seita.5G311200,
Seita.4G121800, Seita.2G065900, Seita.3G103200, Seita.6G131500, Seita.7G111900, Seita.3G377800, Seita.3G075300, Seita.2G257800, Seita.3G021100, Seita.4G274200, Seita.4G228300, Seita.5G267200, Seita.5G428600, Seita.1G056800, Seita.3G044700, Seita.9G284100, Seita.2G395300, Seita.6G021000, Seita.3G288000, Seita.3G053500, Seita.9G407400, Seita.9G158700, Seita.7G289800, Seita.2G205400, Seita.8G079100,
Seita.2G105900, Seita.1G032600, Seita.2G135800, Seita.4G210700, Seita.2G110600, Seita.6G019900, Seita.9G158200, Seita.9G242900, Seita.5G394700, Seita.7G079800, Seita.6G135900, Seita.5G044300, Seita.3G059300, Seita.1G249800, Seita.1G145500, Seita.9G511500, Seita.5G166400, Seita.9G011500, Seita.1G278400, Seita.7G305000, Seita.2G362400, Seita.5G167300, Seita.1G011600, Seita.3G016700, Seita.6G108200,
Seita.3G406600, Seita.7G088500, Seita.3G223300, Seita.5G045700, Seita.5G173500, Seita.2G273100, Seita.6G096200, Seita.5G058800, Seita.6G201600, Seita.9G104900, Seita.7G012100, Seita.5G431700, Seita.9G383900, Seita.2G389100, Seita.2G440500, Seita.6G065700, Seita.7G043600, Seita.9G164700, Seita.6G114400, Seita.1G198800, Seita.1G311700, Seita.5G187300, Seita.4G238900, Seita.7G154000, Seita.9G475900,
Seita.7G321300, Seita.7G135400, Seita.6G183000, Seita.7G166900, Seita.5G158700, Seita.1G344400, Seita.3G020600, Seita.4G178800, Seita.5G344100, Seita.5G255100, Seita.9G325500, Seita.4G157200, Seita.9G186700, Seita.3G109600, Seita.3G037000, Seita.9G188500, Seita.9G463000, Seita.6G227900, Seita.2G046800, Seita.1G213900, Seita.8G010100, Seita.5G193900, Seita.1G091700, Seita.5G071500, Seita.9G404500,
Seita.9G019200, Seita.7G133000, Seita.1G040400, Seita.1G028600, Seita.4G124500, Seita.1G346300, Seita.6G051700, Seita.2G381100, Seita.2G085500, Seita.8G217300, Seita.6G067600, Seita.4G108200, Seita.4G121900, Seita.9G103300, Seita.5G223600, Seita.5G104000, Seita.4G093500, Seita.8G180500, Seita.1G321800, Seita.3G332100, Seita.7G049900, Seita.5G273800, Seita.9G029900, Seita.5G159400, Seita.5G366400,
Seita.1G091400, Seita.3G244800, Seita.6G051500, Seita.2G292100, Seita.2G174000, Seita.2G131000, Seita.9G294200, Seita.1G033400, Seita.4G129200, Seita.2G176300, Seita.5G244300, Seita.2G125200, Seita.9G376800, Seita.1G092200, Seita.5G461300, Seita.3G238300, Seita.2G168500, Seita.9G580800, Seita.4G081000, Seita.3G041000, Seita.1G283500, Seita.4G012700, Seita.4G111200, Seita.3G152400, Seita.2G325500,
Seita.9G227600, Seita.9G478600, Seita.7G275800, Seita.8G156000, Seita.5G064000, Seita.3G107500, Seita.9G469200, Seita.2G236300, Seita.2G345300, Seita.5G225600, Seita.1G052600, Seita.4G048200, Seita.3G375200, Seita.9G501100, Seita.2G322300, Seita.2G062200, Seita.8G212900, Seita.4G278800, Seita.1G325300, Seita.3G063100, Seita.5G250000, Seita.5G067500, Seita.9G064900, Seita.1G293400, Seita.6G147800,
Seita.5G018900, Seita.9G560800, Seita.1G079500, Seita.9G417800, Seita.4G161500, Seita.9G407700, Seita.8G081100, Seita.2G315400, Seita.9G178800, Seita.1G264900, Seita.4G107800, Seita.1G253200, Seita.1G324000, Seita.8G218100, Seita.8G242100, Seita.5G153300, Seita.6G107500, Seita.3G100100, Seita.2G166400, Seita.6G032600, Seita.7G262600, Seita.8G148900, Seita.5G409900, Seita.9G133800, Seita.7G063100,
Seita.2G412300, Seita.2G087900, Seita.1G007200, Seita.2G283200, Seita.4G135300, Seita.7G306600, Seita.5G149400, Seita.3G240300, Seita.4G245300, Seita.2G426200, Seita.4G069000, Seita.9G128900, Seita.3G160000, Seita.1G048700, Seita.5G176200, Seita.5G457600, Seita.3G371600, Seita.8G068500, Seita.7G147200, Seita.5G434000, Seita.8G144900, Seita.3G256900, Seita.1G034000, Seita.7G303600, Seita.4G056800,
Seita.3G375300, Seita.9G161000, Seita.6G235900, Seita.2G095500, Seita.3G283100, Seita.1G228300, Seita.5G205900, Seita.4G163400, Seita.3G382300, Seita.1G377200, Seita.9G098800, Seita.6G081700, Seita.3G311200, Seita.4G014200, Seita.3G183500, Seita.9G198000, Seita.5G068200, Seita.9G322600, Seita.2G412900, Seita.2G253100, Seita.4G156100, Seita.1G310300, Seita.8G169700, Seita.3G078000, Seita.9G011100,
Seita.5G376600, Seita.9G401600, Seita.7G327100, Seita.9G117400, Seita.9G451100, Seita.9G236000, Seita.2G413600, Seita.5G007100, Seita.3G033400, Seita.5G354200, Seita.1G236300, Seita.8G220100, Seita.1G072900, Seita.9G042000, Seita.4G259400, Seita.6G112100, Seita.3G289700, Seita.9G560100, Seita.7G058600, Seita.1G046300, Seita.2G234700, Seita.9G201900, Seita.5G186600, Seita.9G173600, Seita.1G371400,
Seita.9G151800, Seita.9G061500, Seita.9G560700, Seita.7G323200, Seita.3G332200, Seita.9G059500, Seita.6G082500, Seita.4G156000, Seita.3G359300, Seita.8G120900, Seita.4G219600, Seita.4G216300, Seita.9G181000, Seita.1G182800, Seita.6G168100, Seita.7G286800, Seita.6G043200, Seita.2G244100, Seita.4G267900, Seita.1G155100, Seita.5G164200, Seita.1G000200, Seita.7G314900, Seita.9G281100, Seita.6G118300,
Seita.9G071300, Seita.7G035200, Seita.5G222200, Seita.8G246500, Seita.1G061500, Seita.4G003000, Seita.6G056800, Seita.5G049100, Seita.8G180400, Seita.2G201100, Seita.2G312300, Seita.5G332000, Seita.9G107000, Seita.5G270200, Seita.9G525500, Seita.4G013100, Seita.4G138300, Seita.1G011500, Seita.6G039600, Seita.5G253800, Seita.7G333700, Seita.5G028000, Seita.1G009500, Seita.4G018700, Seita.8G237500,
Seita.8G141400, Seita.9G422800, Seita.1G340600, Seita.7G112200, Seita.4G218800, Seita.2G321100, Seita.2G211300, Seita.9G033900, Seita.5G352800, Seita.5G221000, Seita.9G086100, Seita.9G453100, Seita.2G173300, Seita.9G090400, Seita.9G023100, Seita.1G373300, Seita.5G234300, Seita.6G037700, Seita.7G325700, Seita.2G122600, Seita.6G105600, Seita.4G002900, Seita.2G033300, Seita.4G210100, Seita.5G004900,
Seita.5G038400, Seita.1G347900, Seita.1G146200, Seita.5G350700, Seita.2G008400, Seita.3G336800, Seita.3G305100, Seita.2G056200, Seita.2G337100, Seita.7G304900, Seita.7G210200, Seita.1G048200, Seita.9G146500, Seita.9G575300, Seita.6G047400, Seita.4G037900, Seita.3G325800, Seita.8G240400, Seita.4G262400, Seita.8G237400, Seita.5G466500, Seita.9G050900, Seita.8G234200, Seita.9G546200, Seita.1G178900,
Seita.6G040100, Seita.1G061800, Seita.5G290400, Seita.4G018200, Seita.2G384300, Seita.7G275200, Seita.4G034100, Seita.2G344000, Seita.5G417400, Seita.5G415300, Seita.2G279300, Seita.7G050700, Seita.3G153400, Seita.5G282100, Seita.2G095200, Seita.5G098400, Seita.2G268200, Seita.4G287700, Seita.1G363000, Seita.8G159500, Seita.5G337300, Seita.3G289300, Seita.6G013600, Seita.2G417600, Seita.7G032200,
Seita.2G128400, Seita.1G226600, Seita.9G035200, Seita.9G154000, Seita.4G112700, Seita.4G291300, Seita.3G354800, Seita.7G076900, Seita.3G361200, Seita.8G197100, Seita.5G110200, Seita.6G081100, Seita.5G309900, Seita.1G051200, Seita.1G349100, Seita.8G110100, Seita.8G095500, Seita.9G178200, Seita.7G145800, Seita.4G222700, Seita.9G379300, Seita.5G194400, Seita.4G003400, Seita.6G133300, Seita.9G353800,
Seita.8G156800, Seita.5G384100, Seita.2G393400, Seita.9G358700, Seita.5G089900, Seita.2G091400, Seita.9G015400, Seita.2G227800, Seita.1G123600, Seita.3G192500, Seita.8G052300, Seita.3G405800, Seita.2G306100, Seita.2G372800, Seita.3G062200, Seita.7G122000, Seita.6G234500, Seita.5G402500, Seita.4G269900, Seita.2G119100, Seita.8G065400, Seita.3G242000, Seita.5G072700, Seita.9G310500, Seita.9G131600,
Seita.1G306500, Seita.3G405200, Seita.2G117600, Seita.4G125500, Seita.4G201400, Seita.6G007000, Seita.5G274900, Seita.2G080800, Seita.2G141400, Seita.9G289500, Seita.8G019600, Seita.2G014200, Seita.5G325100, Seita.9G108400, Seita.5G035300, Seita.3G397900, Seita.3G167300, Seita.9G360800, Seita.7G189500, Seita.7G280300, Seita.1G266500, Seita.6G009200, Seita.5G337700, Seita.9G430200, Seita.1G076000,
Seita.8G066500, Seita.8G099800, Seita.6G167000, Seita.1G056700, Seita.3G016300, Seita.3G373900, Seita.6G197500, Seita.7G077500, Seita.4G214800, Seita.2G445200, Seita.2G091000, Seita.1G188000, Seita.8G211500, Seita.3G225700, Seita.8G164600, Seita.2G182200, Seita.4G015700, Seita.1G109700, Seita.7G297600, Seita.6G212200, Seita.2G166300, Seita.7G272400, Seita.3G306200, Seita.9G278400, Seita.6G075700,
Seita.4G169800, Seita.7G310200, Seita.6G239300, Seita.9G279500, Seita.9G206200, Seita.9G364900, Seita.3G287900, Seita.5G453000, Seita.3G090000, Seita.1G187300, Seita.1G326600, Seita.7G091100, Seita.7G266800, Seita.4G204200, Seita.2G095800, Seita.4G117500, Seita.3G108900, Seita.6G021600, Seita.2G297600, Seita.9G496300, Seita.7G130400, Seita.9G202500, Seita.2G218100, Seita.8G221100, Seita.5G286800,
Seita.5G052800, Seita.4G220500, Seita.9G485500, Seita.9G296000, Seita.7G099900, Seita.1G301200, Seita.1G256000, Seita.2G111900, Seita.5G331700, Seita.2G399600, Seita.9G294100, Seita.5G122000, Seita.3G243700, Seita.9G153300, Seita.2G297400, Seita.7G159600, Seita.3G348600, Seita.6G115800, Seita.1G191500, Seita.4G103800, Seita.7G265300, Seita.3G286500, Seita.9G560300, Seita.1G160400, Seita.9G370600,
Seita.6G252600, Seita.8G045700, Seita.3G134900, Seita.1G336600, Seita.4G068600, Seita.9G028000, Seita.9G223600, Seita.1G227800, Seita.3G357100, Seita.7G061400, Seita.5G303400, Seita.5G269200, Seita.6G131000, Seita.1G066200, Seita.7G333500, Seita.5G202400, Seita.9G186400, Seita.7G305200, Seita.6G155600, Seita.7G203200, Seita.4G242300, Seita.2G312800, Seita.7G151600, Seita.2G174200, Seita.6G015800,
Seita.7G188500, Seita.9G099600, Seita.8G220200, Seita.7G155600, Seita.2G265500, Seita.9G493000, Seita.1G258500, Seita.6G150700, Seita.8G246100, Seita.8G169000, Seita.3G155700, Seita.8G191700, Seita.2G206400, Seita.8G179000, Seita.6G078900, Seita.9G498800, Seita.8G192100, Seita.9G425300, Seita.6G090500, Seita.4G130300, Seita.7G060700, Seita.6G215500, Seita.3G251500, Seita.6G128500, Seita.6G210000,
Seita.8G043900, Seita.7G049200, Seita.5G222700, Seita.8G168500, Seita.7G196100, Seita.3G263200, Seita.1G093600, Seita.5G103400, Seita.6G090600, Seita.8G230000, Seita.9G364700, Seita.8G159100, Seita.7G240900, Seita.4G115200, Seita.3G106600, Seita.9G367900, Seita.3G185300, Seita.9G222800, Seita.8G087300, Seita.9G468300, Seita.2G102000, Seita.2G300000, Seita.9G118400, Seita.3G050900, Seita.9G055600,
Seita.1G129500, Seita.3G370600, Seita.1G328300, Seita.5G056200, Seita.2G136600, Seita.5G025400, Seita.4G131300, Seita.8G164900, Seita.9G474400, Seita.7G084400, Seita.8G096300, Seita.5G391200, Seita.6G002100, Seita.7G176300, Seita.3G147100, Seita.1G154700, Seita.6G194200, Seita.8G065000, Seita.1G344000, Seita.4G253800, Seita.9G463500, Seita.8G113000, Seita.9G565900, Seita.1G124700, Seita.8G036900,
Seita.1G131300, Seita.1G228900, Seita.4G001800, Seita.4G139000, Seita.1G195300, Seita.5G389000, Seita.8G081500, Seita.8G015300, Seita.6G021200, Seita.1G321500, Seita.4G265300, Seita.9G316100, Seita.9G381600, Seita.2G351100, Seita.8G128300, Seita.9G463300, Seita.6G236300, Seita.2G198000, Seita.8G147600, Seita.8G065200, Seita.4G005000, Seita.3G174500, Seita.7G222500, Seita.3G267300, Seita.4G215600,
Seita.4G197800, Seita.4G216900, Seita.6G242700, Seita.3G093400, Seita.3G005300, Seita.9G202900, Seita.4G289200, Seita.4G208800, Seita.3G288800, Seita.2G061900, Seita.5G018500, Seita.9G189200, Seita.2G411400, Seita.5G452500, Seita.3G361700, Seita.6G009800, Seita.9G265300, Seita.9G244800, Seita.4G008000, Seita.9G336800, Seita.1G274100, Seita.9G537100, Seita.3G011200, Seita.1G351400, Seita.9G483500,
Seita.3G021200, Seita.8G137600, Seita.9G284500, Seita.9G416200, Seita.1G252900, Seita.8G102300, Seita.9G357800, Seita.9G338500, Seita.1G205300, Seita.2G412800, Seita.1G369100, Seita.2G434100, Seita.8G162300, Seita.5G435600, Seita.4G058500, Seita.9G391900, Seita.3G183300, Seita.7G185500, Seita.4G004500, Seita.5G163000, Seita.3G151500, Seita.7G033600, Seita.3G324300, Seita.1G028100, Seita.8G222300,
Seita.2G191900, Seita.3G150600, Seita.9G420600, Seita.6G113700, Seita.5G310000, Seita.5G118500, Seita.9G273300, Seita.3G355900, Seita.1G034800, Seita.1G294100, Seita.3G215800, Seita.5G113400, Seita.5G179700, Seita.9G461900, Seita.J029300, Seita.3G379900, Seita.4G268100, Seita.7G333600, Seita.2G108700, Seita.J023200, Seita.6G047500, Seita.5G349700, Seita.3G299200, Seita.5G151300, Seita.7G134600,
Seita.1G107800, Seita.6G240700, Seita.4G073600, Seita.8G010600, Seita.2G215700, Seita.2G207500, Seita.2G053500, Seita.2G320400, Seita.4G122800, Seita.1G161300, Seita.8G173900, Seita.9G099400, Seita.3G390900, Seita.5G190600, Seita.9G525800, Seita.3G122700, Seita.9G173700, Seita.1G046600, Seita.3G287500, Seita.9G056600, Seita.2G409500, Seita.9G094300, Seita.4G112800, Seita.6G235400, Seita.9G102100,
Seita.1G188200, Seita.6G085400, Seita.5G053700, Seita.2G055200, Seita.6G074900, Seita.5G268700, Seita.6G016300, Seita.9G562800, Seita.3G384200, Seita.6G168600, Seita.3G090400, Seita.4G099100, Seita.5G211100, Seita.9G196600, Seita.7G122600, Seita.7G229000, Seita.7G133600, Seita.5G050900, Seita.5G254700, Seita.9G177700, Seita.1G088500, Seita.1G337900, Seita.4G068300, Seita.5G247500, Seita.6G063900,
Seita.5G004400, Seita.5G414400, Seita.2G310200, Seita.3G352300, Seita.5G227300, Seita.1G218100, Seita.5G096200, Seita.3G324900, Seita.7G171200, Seita.2G350200, Seita.3G262500, Seita.7G139800, Seita.6G075900, Seita.6G235200, Seita.1G216800, Seita.1G172200, Seita.1G086500, Seita.4G245500, Seita.6G123700, Seita.9G063300, Seita.3G156100, Seita.5G466800, Seita.1G164300, Seita.8G209200, Seita.2G157900,
Seita.9G466800, Seita.9G312300, Seita.4G225500, Seita.5G462800, Seita.9G479500, Seita.3G069100, Seita.7G163200, Seita.1G337000, Seita.5G275800, Seita.1G154800, Seita.9G567000, Seita.8G158400, Seita.8G032100, Seita.7G052800, Seita.8G141700, Seita.8G170700, Seita.2G410100, Seita.3G248500, Seita.5G184600, Seita.7G273600, Seita.4G257900, Seita.9G218400, Seita.4G146800, Seita.6G047300, Seita.1G259800,
Seita.7G003200, Seita.3G330100, Seita.3G072400, Seita.1G283800, Seita.9G299800, Seita.9G343800, Seita.7G057100, Seita.4G257400, Seita.2G440400, Seita.8G072300, Seita.6G139700, Seita.1G095900, Seita.3G293500, Seita.3G005400, Seita.3G072600, Seita.5G118000, Seita.1G270400, Seita.9G223700, Seita.2G207600, Seita.9G041000, Seita.9G223300, Seita.3G358900, Seita.5G090300, Seita.2G368300, Seita.7G007900,
Seita.1G311200, Seita.9G086300, Seita.9G520600, Seita.9G025400, Seita.3G029900, Seita.1G180600, Seita.8G106400, Seita.9G406500, Seita.5G237200, Seita.6G116800, Seita.5G001800, Seita.9G387400, Seita.7G328300, Seita.2G310300, Seita.1G090600, Seita.1G089600, Seita.6G045800, Seita.8G026800, Seita.J016600, Seita.5G245700, Seita.7G223700, Seita.2G125800, Seita.7G117700, Seita.8G083400, Seita.9G167000,
Seita.3G145300, Seita.1G297300, Seita.2G050000, Seita.4G263600, Seita.3G031000, Seita.3G132700, Seita.3G207600, Seita.8G172900, Seita.9G035400, Seita.6G185700, Seita.6G130100, Seita.1G138900, Seita.2G415900, Seita.3G095700, Seita.3G215500, Seita.9G345000, Seita.5G215200, Seita.2G123700, Seita.3G004900, Seita.9G526000, Seita.9G425700, Seita.J013800, Seita.3G079900, Seita.1G024600, Seita.3G091900,
Seita.3G067900, Seita.2G362200, Seita.1G119500, Seita.3G250600, Seita.2G277400, Seita.4G023200, Seita.7G285900, Seita.6G118800, Seita.1G259400, Seita.3G114600, Seita.5G410200, Seita.9G019000, Seita.5G112700, Seita.2G257600, Seita.9G185400, Seita.2G004900, Seita.7G305900, Seita.2G367200, Seita.7G143100, Seita.6G173000, Seita.9G386300, Seita.6G078500, Seita.4G268500, Seita.5G078400, Seita.9G576800,
Seita.8G050600, Seita.9G088600, Seita.8G024100, Seita.7G051500, Seita.3G306300, Seita.1G003600, Seita.7G126900, Seita.4G242500, Seita.7G226900, Seita.9G334700, Seita.1G326500, Seita.7G229200, Seita.7G204200, Seita.3G112500, Seita.5G294700, Seita.3G051800, Seita.2G439900, Seita.9G457400, Seita.5G349400, Seita.9G531100, Seita.1G105800, Seita.2G114700, Seita.1G232200, Seita.3G181000, Seita.5G289500,
Seita.7G079900, Seita.4G081200, Seita.9G265000, Seita.9G535500, Seita.2G190200, Seita.9G046700, Seita.1G038700, Seita.2G284400, Seita.4G053100, Seita.2G341600, Seita.3G257300, Seita.9G257600, Seita.9G274700, Seita.3G375000, Seita.5G002100, Seita.3G060200, Seita.7G004100, Seita.7G296100, Seita.1G065100, Seita.5G133800, Seita.9G060500, Seita.5G185900, Seita.1G191400, Seita.9G237400, Seita.5G450200,
Seita.1G053400, Seita.6G074100, Seita.9G556600, Seita.9G142500, Seita.9G321800, Seita.5G438200, Seita.6G032500, Seita.8G238200, Seita.1G084800, Seita.6G088700, Seita.1G267800, Seita.8G241100, Seita.7G257700, Seita.9G156900, Seita.2G255200, Seita.3G104800, Seita.1G154600, Seita.5G132300, Seita.9G051600, Seita.6G120600, Seita.2G052400, Seita.8G083700, Seita.3G211500, Seita.2G400400, Seita.2G207800,
Seita.8G179300, Seita.8G160200, Seita.1G101600, Seita.5G439800, Seita.2G366300, Seita.2G118500, Seita.8G144200, Seita.6G055400, Seita.9G434800, Seita.8G184200, Seita.6G173700, Seita.1G012800, Seita.6G219500, Seita.9G340900, Seita.3G348400, Seita.5G318200, Seita.1G015600, Seita.1G235400, Seita.2G403100, Seita.9G414900, Seita.8G162700, Seita.2G272700, Seita.1G370900, Seita.3G127100, Seita.2G194300,
Seita.2G253900, Seita.9G098400, Seita.2G430500, Seita.9G421400, Seita.9G003100, Seita.1G107400, Seita.5G002600, Seita.8G152500, Seita.3G183700, Seita.9G105400, Seita.9G259600, Seita.5G180000, Seita.2G352900, Seita.2G312200, Seita.5G016700, Seita.6G190200, Seita.5G188800, Seita.8G050100, Seita.1G147100, Seita.8G121800, Seita.1G000600, Seita.7G260200, Seita.9G460300, Seita.9G016200, Seita.6G191200,
Seita.5G434500, Seita.2G436800, Seita.9G035900, Seita.3G005700, Seita.2G200200, Seita.2G391500, Seita.4G222100, Seita.1G207100, Seita.2G376700, Seita.5G238300, Seita.3G374600, Seita.7G100500, Seita.3G369000, Seita.3G193300, Seita.1G063800, Seita.4G119400, Seita.8G005600, Seita.8G142800, Seita.1G226500, Seita.1G331200, Seita.6G015000, Seita.9G394600, Seita.5G085600, Seita.2G078400, Seita.1G208400,
Seita.5G055900, Seita.6G243400, Seita.9G524300, Seita.8G014400, Seita.1G372500, Seita.7G162100, Seita.1G255300, Seita.2G260500, Seita.2G432200, Seita.1G085200, Seita.7G056100, Seita.6G029200, Seita.1G344300, Seita.8G123000, Seita.1G003100, Seita.3G080900, Seita.9G128600, Seita.9G295000, Seita.9G477400, Seita.9G086500, Seita.5G186400, Seita.8G025100, Seita.3G032400, Seita.6G207100, Seita.2G236700,
Seita.7G075400, Seita.9G571300, Seita.1G304300, Seita.8G205300, Seita.8G119800, Seita.8G241500, Seita.5G155800, Seita.2G104100, Seita.5G066800, Seita.6G158200, Seita.9G207400, Seita.4G150100, Seita.5G324200, Seita.7G105900, Seita.8G088800, Seita.7G075100, Seita.3G351700, Seita.5G211200, Seita.8G106600, Seita.9G442700, Seita.3G000700, Seita.8G165000, Seita.6G121300, Seita.9G323100, Seita.3G345300,
Seita.2G419300, Seita.8G197000, Seita.5G352400, Seita.9G566800, Seita.8G165500, Seita.4G186700, Seita.2G371400, Seita.5G171000, Seita.1G234600, Seita.2G353100, Seita.4G077700, Seita.8G220900, Seita.9G376900, Seita.8G178100, Seita.1G379800, Seita.2G102200, Seita.3G223600, Seita.2G182400, Seita.5G197500, Seita.9G316000, Seita.8G249400, Seita.7G266400, Seita.1G048400, Seita.1G277200, Seita.7G197200,
Seita.2G411600, Seita.2G353200, Seita.2G030400, Seita.4G113200, Seita.7G259100, Seita.9G496900, Seita.1G111100, Seita.6G111200, Seita.7G204600, Seita.3G250500, Seita.9G309200, Seita.4G142100, Seita.6G157100, Seita.9G116600, Seita.8G056100, Seita.7G135200, Seita.4G075400, Seita.9G047400, Seita.6G230200, Seita.3G013300, Seita.8G132700, Seita.5G073500, Seita.9G262600, Seita.9G272200, Seita.3G324700,
Seita.1G042700, Seita.5G295200, Seita.5G461400, Seita.4G043900, Seita.2G132800, Seita.7G307000, Seita.3G334700, Seita.7G287800, Seita.9G416600, Seita.5G273200, Seita.3G288700, Seita.9G491900, Seita.4G163900, Seita.2G202600, Seita.1G220800, Seita.5G185300, Seita.9G349700, Seita.4G277300, Seita.5G347900, Seita.5G452600, Seita.5G000900, Seita.5G160700, Seita.7G327300, Seita.2G211800, Seita.1G054500,
Seita.2G337700, Seita.8G044800, Seita.7G224100, Seita.8G167200, Seita.7G102400, Seita.9G517400, Seita.9G289300, Seita.2G108200, Seita.2G325900, Seita.3G028400, Seita.1G024700, Seita.8G244500, Seita.2G177800, Seita.2G177300, Seita.5G084300, Seita.2G084400, Seita.5G005800, Seita.6G003600, Seita.2G058500, Seita.2G037900, Seita.7G068900, Seita.1G357100, Seita.5G002700, Seita.2G138300, Seita.8G023500,
Seita.5G065800, Seita.5G208900, Seita.7G288600, Seita.8G098300, Seita.3G055500, Seita.3G375400, Seita.6G133000, Seita.9G316800, Seita.6G216400, Seita.7G039500, Seita.3G037300, Seita.8G224200, Seita.9G512500, Seita.1G300800, Seita.3G195500, Seita.5G364900, Seita.1G080600, Seita.3G217600, Seita.5G191600, Seita.2G387700, Seita.7G200800, Seita.5G347000, Seita.1G040300, Seita.1G103500, Seita.9G262100,
Seita.1G080100, Seita.3G137000, Seita.2G305500, Seita.1G151800, Seita.3G091800, Seita.1G246300, Seita.5G022100, Seita.8G168300, Seita.2G062700, Seita.8G096200, Seita.9G091700, Seita.3G058900, Seita.4G046300, Seita.1G280400, Seita.9G334000, Seita.9G519500, Seita.9G477300, Seita.3G102600, Seita.9G546800, Seita.8G252700, Seita.3G013800, Seita.9G140100, Seita.3G386000, Seita.9G354400, Seita.2G071700,
Seita.3G358500, Seita.1G142800, Seita.5G066000, Seita.7G079600, Seita.2G279900, Seita.9G119000, Seita.4G031000, Seita.2G183300, Seita.9G424700, Seita.6G236200, Seita.3G393500, Seita.3G402400, Seita.7G082200, Seita.7G246700, Seita.3G381300, Seita.7G008200, Seita.2G137600, Seita.9G371400, Seita.9G227100, Seita.2G156400, Seita.8G124600, Seita.6G004200, Seita.4G158000, Seita.6G143500, Seita.9G300800,
Seita.4G002800, Seita.4G282200, Seita.1G148500, Seita.2G429900, Seita.8G074200, Seita.7G049600, Seita.9G447700, Seita.3G238200, Seita.1G231400, Seita.1G283400, Seita.2G225000, Seita.2G356600, Seita.8G055000, Seita.9G578700, Seita.4G207900, Seita.4G078900, Seita.1G099400, Seita.9G030600, Seita.2G395500, Seita.4G038800, Seita.4G199800, Seita.4G054600, Seita.3G268100, Seita.8G162600, Seita.8G190000,
Seita.1G372700, Seita.2G113300, Seita.4G263700, Seita.5G414100, Seita.3G079200, Seita.3G238700, Seita.6G065500, Seita.9G372400, Seita.1G128800, Seita.8G133500, Seita.8G012000, Seita.4G143900, Seita.9G570800, Seita.3G094700, Seita.5G127300, Seita.8G225600, Seita.8G010200, Seita.1G022700, Seita.3G358800, Seita.9G126200, Seita.7G090700, Seita.8G043400, Seita.9G145200, Seita.9G021100, Seita.1G340100,
Seita.9G009800, Seita.6G027100, Seita.2G351000, Seita.5G296900, Seita.1G151100, Seita.4G097100, Seita.1G099100, Seita.9G333200, Seita.3G333200, Seita.7G321400, Seita.3G193500, Seita.4G162600, Seita.3G118300, Seita.3G016800, Seita.5G441100, Seita.3G395600, Seita.4G095000, Seita.8G189700, Seita.1G008600, Seita.4G157100, Seita.3G270800, Seita.8G219600, Seita.9G007600, Seita.4G090900, Seita.2G131200,
Seita.6G129500, Seita.2G419200, Seita.1G203800, Seita.1G365000, Seita.5G079700, Seita.9G330900, Seita.9G456500, Seita.5G231000, Seita.5G355100, Seita.7G167300, Seita.5G286100, Seita.9G267600, Seita.9G376500, Seita.3G392500, Seita.9G256900, Seita.7G118700, Seita.8G122600, Seita.5G228600, Seita.9G257500, Seita.2G321800, Seita.1G017100, Seita.9G492700, Seita.1G227500, Seita.1G127300, Seita.4G193200,
Seita.1G136300, Seita.8G210400, Seita.9G306100, Seita.3G274800, Seita.2G292300, Seita.6G022700, Seita.1G179400, Seita.5G228000, Seita.7G043200, Seita.1G247700, Seita.1G036000, Seita.1G132700, Seita.9G070300, Seita.5G104300, Seita.1G107300, Seita.5G377300, Seita.3G312100, Seita.9G534200, Seita.9G247500, Seita.9G087400, Seita.9G459900, Seita.2G117100, Seita.8G101400, Seita.8G244700, Seita.7G140700
